Multi-process regulation > SnRK1-kinase regulatory system > SnRK1 protein kinase complex > catalytic subunit alpha
Erigeron canadensis, MapMan bin assignment (PLAZA 5.0)

Identifier: 27.3.1.1
Parent bin: Multi-process regulation > SnRK1-kinase regulatory system > SnRK1 protein kinase complex

Genes assigned to this bin (3):
- ECA238G4778
- ECA246G0178
- ECA246G3963
